Ascorbate biosynthesis

Organism: Brassica napus
Source: Plant Reactome R-BNA-1119410; GO: L-ascorbic acid biosynthetic process (GO:0019853)

Inferred computationally, by protein orthology, from the curated rice pathway; names of forms and residue numbers follow that pathway's proteins.

Parent pathway: Cofactor biosyntheses

Steps in order:

Step 1. Conversion of G6P to F6P
Outputs: Fru(6)P
Location: cytosol
Enzyme or catalyst: glucose 6-phosphate isomerases, glucose-6-phosphate isomerase activity (EC 5.3.1.9)
Where:
  Fru(6)P = beta-D-fructofuranose 6-phosphate(2-)
  glucose 6-phosphate isomerases = any of Homologues of glucose-6-phosphate isomerase A, Homologues of glucose-6-phosphate isomerase
  Homologues of glucose-6-phosphate isomerase A = any of GSBRNA2T00041222001, GSBRNA2T00100743001, GSBRNA2T00100744001
  Homologues of glucose-6-phosphate isomerase = any of LOC125578575, LOC106396827, LOC106440787, LOC106348917
Next: step 2
Leads on, in another pathway, to: mannose-6-phosphate->fructose-6-phosphate (in Mannose degradation)

Step 2. Conversion of F6P to M6P
Inputs: Fru(6)P
Outputs: Man6P
Location: cytosol
Enzyme or catalyst: Homologues of mannose-6-phosphate isomerase, mannose-6-phosphate isomerase activity (EC 5.3.1.8)
Where:
  Man6P = D-mannopyranose 6-phosphate(2-)
  Homologues of mannose-6-phosphate isomerase = any of LOC106387286, LOC106391840, GSBRNA2T00064404001, LOC106381063, LOC125575642, GSBRNA2T00049577001, GSBRNA2T00013785001, GSBRNA2T00022318001
Follows, from another pathway: Mannokinase (in GDP-mannose metabolism)
Next: step 3

Step 3. Conversion of M6P to M1P
Inputs: Man6P
Outputs: alpha-D-mannose 1-phosphate
Location: cytosol
Enzyme or catalyst: Homologues of phosphomannomutase, phosphomannomutase activity (EC 5.4.2.8)
Where:
  Homologues of phosphomannomutase = any of LOC106452175, GSBRNA2T00101549001, GSBRNA2T00072742001, LOC106450880, GSBRNA2T00101550001, GSBRNA2T00138957001, LOC106450944, GSBRNA2T00037296001
Follows, from another pathway: Mannokinase (in GDP-mannose metabolism)
Next: step 4

Step 4. Conversion of M1P to GDP-mannose
Inputs: alpha-D-mannose 1-phosphate + GTP
Outputs: GDP-Man + PPi
Location: cytosol
Enzyme or catalyst: Homologues of mannose-1-phosphate guanyltransferase, mannose-1-phosphate guanylyltransferase (GTP) activity (EC 2.7.7.13)
Where:
  GDP-Man = GDP-alpha-D-mannose(2-)
  Homologues of mannose-1-phosphate guanyltransferase = any of LOC106420759, LOC106447459, LOC106396536, GSBRNA2T00012574001, LOC106391556, LOC106438071
Next: step 5

Step 5. Conversion of GDP-mannose to GDP-galactose
Inputs: GDP-Man
Outputs: GDP-L-galactose
Location: cytosol
Enzyme or catalyst: Homologues of GDP-D-mannose-3,5-epimerase, GDP-mannose 3,5-epimerase activity (EC 5.1.3.18)
Where:
  Homologues of GDP-D-mannose-3,5-epimerase = any of GSBRNA2T00055390001, GSBRNA2T00144298001, GSBRNA2T00091532001, LOC106382501

Step 6. Conversion of L-Gal to L-galactono-1,4-lactone
Inputs: NAD+ + L-galactose
Outputs: NADH + H+ + L-galactono-1,4-lactone
Location: cytosol
Enzyme or catalyst: Homologues of L-galactose dehydrogenase, L-galactose dehydrogenase activity (EC 1.1.1.316)
Where:
  L-galactose = alpha-L-galactose
  Homologues of L-galactose dehydrogenase = any of LOC106441159, GSBRNA2T00040070001, LOC125590164, GSBRNA2T00089478001
Next: step 7

Step 7. Formation of ascorbate from L-galactono-1,4-lactone
Inputs: 2 ferricytochrome c [mitochondrial inner membrane] + L-galactono-1,4-lactone [cytosol]
Outputs: 2 ferrocytochrome c [mitochondrial inner membrane] + 3 H+ [mitochondrial intermembrane space] + AscH- [cytosol]
Enzyme or catalyst: Homologues of FAD-binding and arabino-lactone oxidase domains containing protein [mitochondrial inner membrane], galactonolactone dehydrogenase activity (EC 1.3.2.3)
Where:
  AscH- = L-ascorbate
  Homologues of FAD-binding and arabino-lactone oxidase domains containing protein = any of LOC106410745, LOC106389550

Members (39): GSBRNA2T00012574001, GSBRNA2T00013785001, GSBRNA2T00022318001, GSBRNA2T00037296001, GSBRNA2T00040070001, GSBRNA2T00041222001, GSBRNA2T00049577001, GSBRNA2T00055390001, GSBRNA2T00064404001, GSBRNA2T00072742001, GSBRNA2T00089478001, GSBRNA2T00091532001, GSBRNA2T00100743001, GSBRNA2T00100744001, GSBRNA2T00101549001, GSBRNA2T00101550001, GSBRNA2T00138957001, GSBRNA2T00144298001, LOC106348917, LOC106381063, LOC106382501, LOC106387286, LOC106389550, LOC106391556, LOC106391840, LOC106396536, LOC106396827, LOC106410745, LOC106420759, LOC106438071, LOC106440787, LOC106441159, LOC106447459, LOC106450880, LOC106450944, LOC106452175, LOC125575642, LOC125578575, LOC125590164